MapMan bin: RNA biosynthesis (part 1 of 3)
Species: Phyllostachys edulis
Database: MapMan bin assignment (PLAZA 5.0)
Identifier: 15
Child terms with annotated genes: RNA biosynthesis > DNA-dependent RNA polymerase (Pol) complexes (52); RNA biosynthesis > RNA polymerase I-dependent transcription (16); RNA biosynthesis > RNA polymerase II-dependent transcription (324); RNA biosynthesis > RNA polymerase III-dependent transcription (35); RNA biosynthesis > transcriptional regulation (3475); RNA biosynthesis > organelle machinery (111)

RNA biosynthesis > DNA-dependent RNA polymerase (Pol) complexes (52):
PH02Gene01920, PH02Gene02551, PH02Gene03175, PH02Gene03178, PH02Gene03209, PH02Gene04528, PH02Gene05645, PH02Gene06864, PH02Gene07385, PH02Gene08157, PH02Gene08366, PH02Gene09854, PH02Gene10592, PH02Gene11337, PH02Gene12383, PH02Gene14396, PH02Gene14844, PH02Gene15004, PH02Gene16429, PH02Gene16730, PH02Gene16731, PH02Gene20736, PH02Gene24736, PH02Gene25319, PH02Gene26189,
PH02Gene27866, PH02Gene29269, PH02Gene29572, PH02Gene30088, PH02Gene30091, PH02Gene31335, PH02Gene31621, PH02Gene32034, PH02Gene32539, PH02Gene33744, PH02Gene33857, PH02Gene35606, PH02Gene36534, PH02Gene36582, PH02Gene40494, PH02Gene41565, PH02Gene42055, PH02Gene43945, PH02Gene45878, PH02Gene45979, PH02Gene46259, PH02Gene46587, PH02Gene47355, PH02Gene47470, PH02Gene48861,
PH02Gene49278, PH02Gene49694

RNA biosynthesis > RNA polymerase I-dependent transcription (16):
- PH02Gene31281
- PH02Gene49142
- PH02Gene24602
- PH02Gene46312
- PH02Gene20996
- PH02Gene40118
- PH02Gene48433
- PH02Gene01596
- PH02Gene49169
- PH02Gene08987
- PH02Gene17782
- PH02Gene22873
- PH02Gene40117
- PH02Gene39066
- PH02Gene43094
- PH02Gene44019

RNA biosynthesis > RNA polymerase II-dependent transcription (324):
PH02Gene07597 PH02Gene36009 PH02Gene30985 PH02Gene32327 PH02Gene02559 PH02Gene44378 PH02Gene35061 PH02Gene41834 PH02Gene36448 PH02Gene00412 PH02Gene36615 PH02Gene10172 PH02Gene45764 PH02Gene14856 PH02Gene31280 PH02Gene18048 PH02Gene33469 PH02Gene29734 PH02Gene23010 PH02Gene36975 PH02Gene35369 PH02Gene32979 PH02Gene17019 PH02Gene06817 PH02Gene10300
PH02Gene17989 PH02Gene09767 PH02Gene17798 PH02Gene44341 PH02Gene29199 PH02Gene48565 PH02Gene45296 PH02Gene09021 PH02Gene04080 PH02Gene18996 PH02Gene20291 PH02Gene47188 PH02Gene42201 PH02Gene00108 PH02Gene03026 PH02Gene43765 PH02Gene39483 PH02Gene04445 PH02Gene28362 PH02Gene36705 PH02Gene17387 PH02Gene11637 PH02Gene43135 PH02Gene11909 PH02Gene11549
PH02Gene07240 PH02Gene22879 PH02Gene45187 PH02Gene44027 PH02Gene26923 PH02Gene18511 PH02Gene16483 PH02Gene35739 PH02Gene21432 PH02Gene14215 PH02Gene21255 PH02Gene10137 PH02Gene04147 PH02Gene18080 PH02Gene29143 PH02Gene34913 PH02Gene30773 PH02Gene41879 PH02Gene45275 PH02Gene15323 PH02Gene50705 PH02Gene27380 PH02Gene19686 PH02Gene07442 PH02Gene25221
PH02Gene29501 PH02Gene42658 PH02Gene41073 PH02Gene38975 PH02Gene49201 PH02Gene38313 PH02Gene48557 PH02Gene18978 PH02Gene38958 PH02Gene34117 PH02Gene05124 PH02Gene07444 PH02Gene11322 PH02Gene40374 PH02Gene04565 PH02Gene10835 PH02Gene38629 PH02Gene06370 PH02Gene05760 PH02Gene13854 PH02Gene20768 PH02Gene02367 PH02Gene12237 PH02Gene01401 PH02Gene33155
PH02Gene17940 PH02Gene20930 PH02Gene01610 PH02Gene26021 PH02Gene31842 PH02Gene02884 PH02Gene31279 PH02Gene35162 PH02Gene18606 PH02Gene45422 PH02Gene05158 PH02Gene20667 PH02Gene43801 PH02Gene32657 PH02Gene47104 PH02Gene19458 PH02Gene10472 PH02Gene45638 PH02Gene47719 PH02Gene17302 PH02Gene49150 PH02Gene21365 PH02Gene09517 PH02Gene31579 PH02Gene09491
PH02Gene27063 PH02Gene35820 PH02Gene33800 PH02Gene11514 PH02Gene22205 PH02Gene04329 PH02Gene25720 PH02Gene19113 PH02Gene18897 PH02Gene32091 PH02Gene06752 PH02Gene11423 PH02Gene50990 PH02Gene05847 PH02Gene08380 PH02Gene15495 PH02Gene27160 PH02Gene30906 PH02Gene41547 PH02Gene28730 PH02Gene42241 PH02Gene50518 PH02Gene46015 PH02Gene18223 PH02Gene27605
PH02Gene12041 PH02Gene06993 PH02Gene36894 PH02Gene16917 PH02Gene40174 PH02Gene20445 PH02Gene01108 PH02Gene01316 PH02Gene02599 PH02Gene34526 PH02Gene24721 PH02Gene48812 PH02Gene16050 PH02Gene35976 PH02Gene49486 PH02Gene43885 PH02Gene04771 PH02Gene41613 PH02Gene51445 PH02Gene15728 PH02Gene06601 PH02Gene17400 PH02Gene12656 PH02Gene18273 PH02Gene13573
PH02Gene46609 PH02Gene21209 PH02Gene48253 PH02Gene27192 PH02Gene25065 PH02Gene05096 PH02Gene06591 PH02Gene19416 PH02Gene35940 PH02Gene27194 PH02Gene47517 PH02Gene28758 PH02Gene34770 PH02Gene03487 PH02Gene35224 PH02Gene40474 PH02Gene43884 PH02Gene43286 PH02Gene21027 PH02Gene22854 PH02Gene16750 PH02Gene04351 PH02Gene27695 PH02Gene13474 PH02Gene27087
PH02Gene25647 PH02Gene28933 PH02Gene19643 PH02Gene00432 PH02Gene43236 PH02Gene39437 PH02Gene43136 PH02Gene16043 PH02Gene23872 PH02Gene13870 PH02Gene12560 PH02Gene30822 PH02Gene16091 PH02Gene48564 PH02Gene19357 PH02Gene50879 PH02Gene36389 PH02Gene17189 PH02Gene43369 PH02Gene04652 PH02Gene25303 PH02Gene16101 PH02Gene51295 PH02Gene29560 PH02Gene49168
PH02Gene33402 PH02Gene41317 PH02Gene18851 PH02Gene15140 PH02Gene39992 PH02Gene08551 PH02Gene42816 PH02Gene30209 PH02Gene26354 PH02Gene40567 PH02Gene12998 PH02Gene40722 PH02Gene37528 PH02Gene27152 PH02Gene27587 PH02Gene47701 PH02Gene26803 PH02Gene11557 PH02Gene20454 PH02Gene11205 PH02Gene43561 PH02Gene09262 PH02Gene14667 PH02Gene38566 PH02Gene06878
PH02Gene39623 PH02Gene17169 PH02Gene10080 PH02Gene02979 PH02Gene02282 PH02Gene15505 PH02Gene08482 PH02Gene32461 PH02Gene37249 PH02Gene12493 PH02Gene09976 PH02Gene48257 PH02Gene36859 PH02Gene14109 PH02Gene02054 PH02Gene10644 PH02Gene40170 PH02Gene27892 PH02Gene45467 PH02Gene26344 PH02Gene29593 PH02Gene19842 PH02Gene09312 PH02Gene40938 PH02Gene14604
PH02Gene11814 PH02Gene14954 PH02Gene41909 PH02Gene14909 PH02Gene49974 PH02Gene14437 PH02Gene31527 PH02Gene38070 PH02Gene47564 PH02Gene12666 PH02Gene25761 PH02Gene08105 PH02Gene14834 PH02Gene12717 PH02Gene09558 PH02Gene18462 PH02Gene46549 PH02Gene28721 PH02Gene22757 PH02Gene35358 PH02Gene12641 PH02Gene19920 PH02Gene27261 PH02Gene18481 PH02Gene09807
PH02Gene47097 PH02Gene40172 PH02Gene49526 PH02Gene05364 PH02Gene25764 PH02Gene06242 PH02Gene39779 PH02Gene30215 PH02Gene44994 PH02Gene33801 PH02Gene35676 PH02Gene03248 PH02Gene31685 PH02Gene12828 PH02Gene26902 PH02Gene31103 PH02Gene14108 PH02Gene15144 PH02Gene21531 PH02Gene43824 PH02Gene42921 PH02Gene10477 PH02Gene07768 PH02Gene10237

RNA biosynthesis > RNA polymerase III-dependent transcription (35):
PH02Gene07437 PH02Gene09764 PH02Gene28839 PH02Gene38055 PH02Gene04396 PH02Gene43251 PH02Gene15800 PH02Gene21531 PH02Gene16080 PH02Gene42241 PH02Gene36615 PH02Gene39564 PH02Gene38739 PH02Gene31033 PH02Gene18755 PH02Gene31579 PH02Gene05655 PH02Gene39431 PH02Gene32480 PH02Gene10733 PH02Gene25752 PH02Gene43460 PH02Gene45696 PH02Gene07921 PH02Gene27780
PH02Gene44887 PH02Gene18048 PH02Gene50459 PH02Gene30189 PH02Gene36884 PH02Gene48293 PH02Gene33603 PH02Gene01120 PH02Gene39659 PH02Gene17400

RNA biosynthesis > transcriptional regulation (3475):
PH02Gene45757, PH02Gene10553, PH02Gene41304, PH02Gene01247, PH02Gene09577, PH02Gene46412, PH02Gene08191, PH02Gene38391, PH02Gene42860, PH02Gene05295, PH02Gene17670, PH02Gene21144, PH02Gene49387, PH02Gene16430, PH02Gene12630, PH02Gene24182, PH02Gene23784, PH02Gene48732, PH02Gene29424, PH02Gene31807, PH02Gene39132, PH02Gene04676, PH02Gene38180, PH02Gene29174, PH02Gene21289,
PH02Gene20782, PH02Gene13720, PH02Gene15769, PH02Gene42323, PH02Gene09447, PH02Gene14573, PH02Gene24830, PH02Gene50969, PH02Gene25995, PH02Gene17148, PH02Gene08429, PH02Gene20194, PH02Gene46650, PH02Gene18189, PH02Gene08918, PH02Gene46886, PH02Gene07253, PH02Gene32304, PH02Gene10506, PH02Gene39580, PH02Gene41691, PH02Gene02652, PH02Gene31918, PH02Gene49957, PH02Gene19561,
PH02Gene50360, PH02Gene30744, PH02Gene25726, PH02Gene12098, PH02Gene15470, PH02Gene08634, PH02Gene25967, PH02Gene03768, PH02Gene03146, PH02Gene13424, PH02Gene43858, PH02Gene11007, PH02Gene03055, PH02Gene34821, PH02Gene31370, PH02Gene04223, PH02Gene05698, PH02Gene02579, PH02Gene10593, PH02Gene22093, PH02Gene31019, PH02Gene44004, PH02Gene02608, PH02Gene42845, PH02Gene19562,
PH02Gene46245, PH02Gene37778, PH02Gene28522, PH02Gene13321, PH02Gene44164, PH02Gene18022, PH02Gene42446, PH02Gene11303, PH02Gene49110, PH02Gene32998, PH02Gene16422, PH02Gene21669, PH02Gene37706, PH02Gene20365, PH02Gene24603, PH02Gene05371, PH02Gene23280, PH02Gene18577, PH02Gene34246, PH02Gene10764, PH02Gene09823, PH02Gene41205, PH02Gene13855, PH02Gene17717, PH02Gene46439,
PH02Gene16234, PH02Gene22578, PH02Gene30780, PH02Gene00146, PH02Gene16450, PH02Gene16543, PH02Gene36249, PH02Gene15458, PH02Gene31240, PH02Gene34150, PH02Gene06004, PH02Gene12959, PH02Gene10314, PH02Gene18480, PH02Gene11011, PH02Gene06629, PH02Gene32186, PH02Gene43144, PH02Gene29106, PH02Gene41700, PH02Gene17583, PH02Gene15461, PH02Gene16171, PH02Gene20007, PH02Gene02567,
PH02Gene29604, PH02Gene05265, PH02Gene49942, PH02Gene07703, PH02Gene44263, PH02Gene25032, PH02Gene42625, PH02Gene26399, PH02Gene04494, PH02Gene00888, PH02Gene35936, PH02Gene46746, PH02Gene01520, PH02Gene15030, PH02Gene21080, PH02Gene02565, PH02Gene11046, PH02Gene05387, PH02Gene14842, PH02Gene23847, PH02Gene09731, PH02Gene03764, PH02Gene22000, PH02Gene18799, PH02Gene00929,
PH02Gene26403, PH02Gene25186, PH02Gene23885, PH02Gene13128, PH02Gene29865, PH02Gene29978, PH02Gene36237, PH02Gene04596, PH02Gene20221, PH02Gene41141, PH02Gene18627, PH02Gene48219, PH02Gene16448, PH02Gene04353, PH02Gene04198, PH02Gene21340, PH02Gene40590, PH02Gene23713, PH02Gene36756, PH02Gene30013, PH02Gene39443, PH02Gene07196, PH02Gene01774, PH02Gene22145, PH02Gene03121,
PH02Gene02535, PH02Gene22400, PH02Gene04897, PH02Gene13165, PH02Gene13100, PH02Gene23049, PH02Gene21748, PH02Gene36837, PH02Gene06948, PH02Gene47146, PH02Gene46288, PH02Gene30968, PH02Gene24962, PH02Gene15382, PH02Gene10171, PH02Gene06579, PH02Gene19527, PH02Gene45662, PH02Gene31683, PH02Gene31811, PH02Gene50186, PH02Gene23845, PH02Gene48613, PH02Gene18682, PH02Gene17218,
PH02Gene25336, PH02Gene14810, PH02Gene46282, PH02Gene03476, PH02Gene32908, PH02Gene30078, PH02Gene44421, PH02Gene32638, PH02Gene48095, PH02Gene04563, PH02Gene07849, PH02Gene23029, PH02Gene22676, PH02Gene46516, PH02Gene20058, PH02Gene27184, PH02Gene05282, PH02Gene42437, PH02Gene35215, PH02Gene22099, PH02Gene44404, PH02Gene06893, PH02Gene34242, PH02Gene12309, PH02Gene26743,
PH02Gene40123, PH02Gene45853, PH02Gene45188, PH02Gene32691, PH02Gene02129, PH02Gene46788, PH02Gene07976, PH02Gene06949, PH02Gene03786, PH02Gene12105, PH02Gene00250, PH02Gene03707, PH02Gene37716, PH02Gene26473, PH02Gene12840, PH02Gene48110, PH02Gene33251, PH02Gene19131, PH02Gene24258, PH02Gene00660, PH02Gene08673, PH02Gene19631, PH02Gene04584, PH02Gene02998, PH02Gene32215,
PH02Gene19876, PH02Gene02507, PH02Gene35180, PH02Gene17980, PH02Gene44184, PH02Gene17981, PH02Gene37745, PH02Gene31504, PH02Gene12177, PH02Gene11386, PH02Gene14383, PH02Gene05306, PH02Gene09861, PH02Gene50204, PH02Gene15444, PH02Gene12731, PH02Gene48542, PH02Gene35128, PH02Gene02163, PH02Gene37450, PH02Gene39553, PH02Gene46042, PH02Gene44685, PH02Gene05739, PH02Gene23854,
PH02Gene42526, PH02Gene15652, PH02Gene47865, PH02Gene10667, PH02Gene38247, PH02Gene16115, PH02Gene18943, PH02Gene27555, PH02Gene09552, PH02Gene09862, PH02Gene08341, PH02Gene49402, PH02Gene41484, PH02Gene34911, PH02Gene17529, PH02Gene17788, PH02Gene45949, PH02Gene17440, PH02Gene28889, PH02Gene27448, PH02Gene39053, PH02Gene31023, PH02Gene04250, PH02Gene08696, PH02Gene04251,
PH02Gene30926, PH02Gene35596, PH02Gene01198, PH02Gene15879, PH02Gene21422, PH02Gene45373, PH02Gene27620, PH02Gene04275, PH02Gene18738, PH02Gene22683, PH02Gene08339, PH02Gene46542, PH02Gene09730, PH02Gene40879, PH02Gene03363, PH02Gene01488, PH02Gene21532, PH02Gene19213, PH02Gene28505, PH02Gene26445, PH02Gene48445, PH02Gene21325, PH02Gene34818, PH02Gene39648, PH02Gene41745,
PH02Gene23870, PH02Gene41243, PH02Gene39677, PH02Gene00349, PH02Gene34511, PH02Gene09514, PH02Gene13636, PH02Gene00622, PH02Gene33479, PH02Gene03011, PH02Gene26796, PH02Gene46677, PH02Gene46713, PH02Gene22891, PH02Gene44958, PH02Gene50607, PH02Gene11330, PH02Gene09639, PH02Gene16142, PH02Gene42416, PH02Gene25202, PH02Gene15936, PH02Gene04096, PH02Gene05802, PH02Gene21265,
PH02Gene16688, PH02Gene33136, PH02Gene02469, PH02Gene23884, PH02Gene10987, PH02Gene18323, PH02Gene22684, PH02Gene21706, PH02Gene31972, PH02Gene49146, PH02Gene36973, PH02Gene09198, PH02Gene14249, PH02Gene34666, PH02Gene41332, PH02Gene15703, PH02Gene47151, PH02Gene41006, PH02Gene08667, PH02Gene22644, PH02Gene06490, PH02Gene20411, PH02Gene36573, PH02Gene04207, PH02Gene15581,
PH02Gene15341, PH02Gene29316, PH02Gene10868, PH02Gene47689, PH02Gene02464, PH02Gene00727, PH02Gene34820, PH02Gene38490, PH02Gene30371, PH02Gene32857, PH02Gene34980, PH02Gene35968, PH02Gene25003, PH02Gene49907, PH02Gene27330, PH02Gene21679, PH02Gene02119, PH02Gene04791, PH02Gene41108, PH02Gene42999, PH02Gene31596, PH02Gene02402, PH02Gene17543, PH02Gene50440, PH02Gene50963,
PH02Gene09230, PH02Gene07652, PH02Gene50090, PH02Gene42161, PH02Gene12248, PH02Gene20968, PH02Gene09285, PH02Gene45890, PH02Gene12252, PH02Gene10140, PH02Gene02841, PH02Gene47086, PH02Gene04342, PH02Gene30834, PH02Gene12434, PH02Gene31235, PH02Gene35895, PH02Gene23304, PH02Gene14508, PH02Gene15164, PH02Gene06203, PH02Gene01152, PH02Gene16447, PH02Gene19606, PH02Gene36645,
PH02Gene12107, PH02Gene08310, PH02Gene27364, PH02Gene18419, PH02Gene49547, PH02Gene26129, PH02Gene35250, PH02Gene50960, PH02Gene09454, PH02Gene31423, PH02Gene11683, PH02Gene44628, PH02Gene17723, PH02Gene11977, PH02Gene35329, PH02Gene29939, PH02Gene22897, PH02Gene27951, PH02Gene42613, PH02Gene42224, PH02Gene06269, PH02Gene04446, PH02Gene39425, PH02Gene20731, PH02Gene31999,
PH02Gene29839, PH02Gene36267, PH02Gene08115, PH02Gene33186, PH02Gene12465, PH02Gene50223, PH02Gene06298, PH02Gene18832, PH02Gene40100, PH02Gene50041, PH02Gene07479, PH02Gene37241, PH02Gene22360, PH02Gene15885, PH02Gene15162, PH02Gene37952, PH02Gene07045, PH02Gene07171, PH02Gene31438, PH02Gene35959, PH02Gene18730, PH02Gene27318, PH02Gene11465, PH02Gene25947, PH02Gene36869,
PH02Gene14636, PH02Gene24074, PH02Gene05661, PH02Gene19766, PH02Gene03743, PH02Gene06900, PH02Gene23987, PH02Gene19423, PH02Gene25664, PH02Gene38787, PH02Gene34551, PH02Gene15105, PH02Gene32112, PH02Gene33260, PH02Gene00565, PH02Gene06536, PH02Gene46541, PH02Gene01824, PH02Gene26378, PH02Gene15841, PH02Gene46191, PH02Gene34516, PH02Gene43332, PH02Gene14250, PH02Gene01436,
PH02Gene42049, PH02Gene08137, PH02Gene18655, PH02Gene05682, PH02Gene09016, PH02Gene37598, PH02Gene39429, PH02Gene15838, PH02Gene37283, PH02Gene37785, PH02Gene24136, PH02Gene44575, PH02Gene27241, PH02Gene42844, PH02Gene39271, PH02Gene01862, PH02Gene28524, PH02Gene28636, PH02Gene21429, PH02Gene32228, PH02Gene33366, PH02Gene30854, PH02Gene18047, PH02Gene01471, PH02Gene13482,
PH02Gene09860, PH02Gene01449, PH02Gene32624, PH02Gene35022, PH02Gene24342, PH02Gene44241, PH02Gene05532, PH02Gene47383, PH02Gene45402, PH02Gene20655, PH02Gene28685, PH02Gene39253, PH02Gene37707, PH02Gene00569, PH02Gene40377, PH02Gene21468, PH02Gene21800, PH02Gene28898, PH02Gene21649, PH02Gene09241, PH02Gene14939, PH02Gene36868, PH02Gene23948, PH02Gene23951, PH02Gene39124,
PH02Gene11518, PH02Gene21982, PH02Gene08000, PH02Gene44182, PH02Gene04779, PH02Gene23665, PH02Gene02388, PH02Gene00600, PH02Gene17763, PH02Gene40344, PH02Gene02946, PH02Gene24982, PH02Gene15515, PH02Gene05581, PH02Gene27333, PH02Gene47128, PH02Gene10908, PH02Gene25285, PH02Gene08501, PH02Gene20121, PH02Gene24489, PH02Gene10926, PH02Gene04905, PH02Gene30664, PH02Gene45634,
PH02Gene20551, PH02Gene07680, PH02Gene46782, PH02Gene29693, PH02Gene29248, PH02Gene28797, PH02Gene46498, PH02Gene35633, PH02Gene10258, PH02Gene40401, PH02Gene34169, PH02Gene18087, PH02Gene43253, PH02Gene22762, PH02Gene28529, PH02Gene49253, PH02Gene15247, PH02Gene02550, PH02Gene36805, PH02Gene23277, PH02Gene13277, PH02Gene23962, PH02Gene00458, PH02Gene32276, PH02Gene26623,
PH02Gene20991, PH02Gene19564, PH02Gene33078, PH02Gene00229, PH02Gene26045, PH02Gene28237, PH02Gene14682, PH02Gene19862, PH02Gene37932, PH02Gene24557, PH02Gene23282, PH02Gene48791, PH02Gene35716, PH02Gene02408, PH02Gene32472, PH02Gene08479, PH02Gene05958, PH02Gene42009, PH02Gene08231, PH02Gene33923, PH02Gene48231, PH02Gene37770, PH02Gene30219, PH02Gene03325, PH02Gene04824,
PH02Gene11822, PH02Gene11128, PH02Gene00233, PH02Gene35500, PH02Gene19870, PH02Gene20250, PH02Gene01480, PH02Gene12645, PH02Gene14551, PH02Gene21703, PH02Gene00891, PH02Gene48324, PH02Gene22504, PH02Gene08777, PH02Gene43417, PH02Gene38025, PH02Gene34267, PH02Gene24329, PH02Gene02572, PH02Gene35355, PH02Gene11379, PH02Gene18574, PH02Gene13422, PH02Gene23538, PH02Gene31633,
PH02Gene31362, PH02Gene26730, PH02Gene32551, PH02Gene38754, PH02Gene28798, PH02Gene13062, PH02Gene08860, PH02Gene04837, PH02Gene07654, PH02Gene28993, PH02Gene42759, PH02Gene07600, PH02Gene09004, PH02Gene17790, PH02Gene30756, PH02Gene38314, PH02Gene00718, PH02Gene33776, PH02Gene39586, PH02Gene13670, PH02Gene26739, PH02Gene33949, PH02Gene30737, PH02Gene26016, PH02Gene39201,
PH02Gene37700, PH02Gene04261, PH02Gene09104, PH02Gene41658, PH02Gene46401, PH02Gene08218, PH02Gene05345, PH02Gene28598, PH02Gene01384, PH02Gene40051, PH02Gene21727, PH02Gene39020, PH02Gene02231, PH02Gene09389, PH02Gene19503, PH02Gene10695, PH02Gene35152, PH02Gene27064, PH02Gene21849, PH02Gene34318, PH02Gene17546, PH02Gene27043, PH02Gene02526, PH02Gene40035, PH02Gene48458,
PH02Gene01783, PH02Gene39676, PH02Gene35357, PH02Gene34044, PH02Gene13166, PH02Gene45606, PH02Gene07552, PH02Gene12819, PH02Gene39595, PH02Gene16445, PH02Gene16285, PH02Gene09373, PH02Gene16479, PH02Gene47106, PH02Gene21071, PH02Gene09030, PH02Gene13355, PH02Gene45939, PH02Gene13122, PH02Gene11672, PH02Gene46465, PH02Gene02031, PH02Gene37416, PH02Gene37658, PH02Gene04205,
PH02Gene06297, PH02Gene02793, PH02Gene23919, PH02Gene25884, PH02Gene05393, PH02Gene02264, PH02Gene19139, PH02Gene23857, PH02Gene10639, PH02Gene43370, PH02Gene33077, PH02Gene20897, PH02Gene26296, PH02Gene51186, PH02Gene02201, PH02Gene36724, PH02Gene04216, PH02Gene33652, PH02Gene46776, PH02Gene06771, PH02Gene10014, PH02Gene03692, PH02Gene28154, PH02Gene16580, PH02Gene03343,
PH02Gene39080, PH02Gene05850, PH02Gene04355, PH02Gene33665, PH02Gene05917, PH02Gene42216, PH02Gene46260, PH02Gene34998, PH02Gene22600, PH02Gene12364, PH02Gene39075, PH02Gene09988, PH02Gene34765, PH02Gene25108, PH02Gene27314, PH02Gene29058, PH02Gene48447, PH02Gene05386, PH02Gene22946, PH02Gene14846, PH02Gene24286, PH02Gene07798, PH02Gene00203, PH02Gene29763, PH02Gene45683,
PH02Gene20519, PH02Gene33004, PH02Gene20293, PH02Gene27140, PH02Gene47032, PH02Gene49837, PH02Gene10847, PH02Gene26381, PH02Gene33671, PH02Gene25151, PH02Gene42198, PH02Gene20725, PH02Gene46176, PH02Gene42383, PH02Gene15731, PH02Gene22302, PH02Gene48804, PH02Gene03284, PH02Gene27841, PH02Gene10725, PH02Gene43605, PH02Gene27873, PH02Gene08446, PH02Gene50618, PH02Gene43494,
PH02Gene50087, PH02Gene02914, PH02Gene07879, PH02Gene25004, PH02Gene13721, PH02Gene23309, PH02Gene27186, PH02Gene11476, PH02Gene36261, PH02Gene28701, PH02Gene04034, PH02Gene10750, PH02Gene01982, PH02Gene12225, PH02Gene05457, PH02Gene29565, PH02Gene39492, PH02Gene39615, PH02Gene22100, PH02Gene18114, PH02Gene20724, PH02Gene50234, PH02Gene07094, PH02Gene41149, PH02Gene24117,
PH02Gene45530, PH02Gene45875, PH02Gene50078, PH02Gene04944, PH02Gene24260, PH02Gene00274, PH02Gene13202, PH02Gene39376, PH02Gene27779, PH02Gene23954, PH02Gene04473, PH02Gene09332, PH02Gene33649, PH02Gene13124, PH02Gene41723, PH02Gene22408, PH02Gene11976, PH02Gene16298, PH02Gene05395, PH02Gene01367, PH02Gene36616, PH02Gene11448, PH02Gene27433, PH02Gene08915, PH02Gene17660,
PH02Gene49644, PH02Gene15294, PH02Gene44454, PH02Gene15084, PH02Gene20422, PH02Gene28254, PH02Gene27144, PH02Gene43070, PH02Gene49091, PH02Gene30467, PH02Gene07293, PH02Gene28576, PH02Gene00094, PH02Gene19328, PH02Gene17238, PH02Gene41936, PH02Gene34014, PH02Gene00821, PH02Gene19524, PH02Gene38862, PH02Gene29320, PH02Gene07683, PH02Gene37023, PH02Gene27550, PH02Gene38080,
PH02Gene29833, PH02Gene03008, PH02Gene37888, PH02Gene49445, PH02Gene01310, PH02Gene15365, PH02Gene26852, PH02Gene31703, PH02Gene06314, PH02Gene19350, PH02Gene27617, PH02Gene25177, PH02Gene37919, PH02Gene39987, PH02Gene39402, PH02Gene33657, PH02Gene23389, PH02Gene37413, PH02Gene29132, PH02Gene39780, PH02Gene15037, PH02Gene10564, PH02Gene30480, PH02Gene29958, PH02Gene06755,
PH02Gene38769, PH02Gene17229, PH02Gene44018, PH02Gene37611, PH02Gene20611, PH02Gene19156, PH02Gene28877, PH02Gene20167, PH02Gene37177, PH02Gene16765, PH02Gene10389, PH02Gene20828, PH02Gene24666, PH02Gene40583, PH02Gene31132, PH02Gene49758, PH02Gene09693, PH02Gene06604, PH02Gene13649, PH02Gene19632, PH02Gene34376, PH02Gene46780, PH02Gene26452, PH02Gene36515, PH02Gene01893
